Organism: Halomonas shengliensis. Proteins placed by automatic annotation (unreviewed entries).

Sub-pathway: D-ribose 5-phosphate from D-ribulose 5-phosphate (non-oxidative stage)
Step 1 of 1: ribose-5-phosphate isomerase (EC 5.3.1.6). Genes: rpiA (SAMN04487957_102471, A0A1H0FJA5)
  aldehydo-D-ribose 5-phosphate = D-ribulose 5-phosphate [RHEA:14657]

Sub-pathway: D-glyceraldehyde 3-phosphate and beta-D-fructose 6-phosphate from D-ribose 5-phosphate and D-xylulose 5-phosphate (non-oxidative stage)
Step 2 of 3: transaldolase (EC 2.2.1.2). Genes: tal (SAMN04487957_105108, A0A1H0IG22)
  D-sedoheptulose 7-phosphate + D-glyceraldehyde 3-phosphate = D-erythrose 4-phosphate + beta-D-fructose 6-phosphate [RHEA:17053]

Sub-pathway: D-ribulose 5-phosphate from D-glucose 6-phosphate (oxidative stage)
Step 1 of 3: glucose-6-phosphate dehydrogenase (NADP(+)) (EC 1.1.1.49); glucose-6-phosphate dehydrogenase [NAD(P)(+)] (EC 1.1.1.363). Genes: zwf (SAMN04487957_101278, A0A1H0D5J7)
  D-glucose 6-phosphate + NADP(+) = 6-phospho-D-glucono-1,5-lactone + NADPH + H(+) [RHEA:15841]
Step 2 of 3: 6-phosphogluconolactonase (EC 3.1.1.31). Genes: pgl (SAMN04487957_101279, A0A1H0D5N0)
  6-phospho-D-glucono-1,5-lactone + H2O = 6-phospho-D-gluconate + H(+) [RHEA:12556]

Pathway: pentose phosphate pathway (carbohydrate degradation) in Halomonas shengliensis.
